Organism: Roseobacter ponti. Proteins placed by automatic annotation (unreviewed entries).

Sub-pathway: (S)-malate from isocitrate
Step 2 of 2: malate synthase (EC 2.3.3.9). Genes: glcB (G3256_06400, A0A858SSK9)
  glyoxylate + acetyl-CoA + H2O = (S)-malate + CoA + H(+) [RHEA:18181]

Pathway: glyoxylate cycle (carbohydrate metabolism) in Roseobacter ponti.
